L-phenylalanine degradation in Cecembia rubra

Class: Amino-acid degradation. Proteins placed by automatic annotation (unreviewed entries).

Other members. Genes: CLV48_102266 (A0A2P8EAG4)
